Pathway: Pentose phosphate pathway - Drosophila miranda
KEGG pathway dmn00030
Organism: Drosophila miranda (Eukaryotes > Animals > Insects > Diptera)
The steps and any description are KEGG's general ones. This genome's genes are matched to them by orthology.
Class: Metabolism > Carbohydrate metabolism

The pentose phosphate pathway is a process of glucose turnover that produces NADPH as reducing equivalents and pentoses as essential parts of nucleotides. There are two different phases in the pathway. One is irreversible oxidative phase in which glucose-6P is converted to ribulose-5P by oxidative decarboxylation, and NADPH is generated. The other is reversible non-oxidative phase in which phosphorylated sugars are interconverted to generate xylulose-5P, ribulose-5P, and ribose-5P. Phosphoribosyl pyrophosphate (PRPP) formed from ribose-5P is an activated compound used in the biosynthesis of histidine and purine/pyrimidine nucleotides. This pathway map also shows the Entner-Doudoroff pathway where 6-P-gluconate is dehydrated and then cleaved into pyruvate and glyceraldehyde-3P.

Pentose phosphate pathway (Pentose phosphate cycle) (module M00004, complete in this genome):
(1) beta-D-Glucose 6-phosphate => D-Glucono-1,5-lactone 6-phosphate. beta-D-Glucose 6-phosphate + NADP+ <=> D-Glucono-1,5-lactone 6-phosphate + NADPH + H+ (R02736, EC 1.1.1.363, 1.1.1.49). Catalysed by glucose-6-phosphate 1-dehydrogenase: 108150994, Zw (108153492). Alternatively: beta-D-Glucose 6-phosphate + NAD+ <=> D-Glucono-1,5-lactone 6-phosphate + NADH + H+ (R10907, EC 1.1.1.363). Catalysed by glucose-6-phosphate 1-dehydrogenase: 108150994, Zw.
(2) D-Glucono-1,5-lactone 6-phosphate => 6-Phospho-D-gluconate. D-Glucono-1,5-lactone 6-phosphate + H2O <=> 6-Phospho-D-gluconate (R02035, EC 3.1.1.31). Catalysed by 6-phosphogluconolactonase: 108151709.
(3) 6-Phospho-D-gluconate => D-Ribulose 5-phosphate. 6-Phospho-D-gluconate + NADP+ <=> D-Ribulose 5-phosphate + CO2 + NADPH + H+ (R01528, EC 1.1.1.44). Catalysed by 6-phosphogluconate dehydrogenase: Pgd (108152379). Alternatively: 6-Phospho-D-gluconate + NAD+ <=> D-Ribulose 5-phosphate + CO2 + NADH + H+ (R10221, EC 1.1.1.343). Catalysed by 6-phosphogluconate dehydrogenase: Pgd.
(4) D-Ribulose 5-phosphate <=> D-Xylulose 5-phosphate (R01529, EC 5.1.3.1). Catalysed by ribulose-phosphate 3-epimerase: 108158123.
(5) From the product of step 3: D-Ribulose 5-phosphate <=> D-Ribose 5-phosphate. D-Ribose 5-phosphate <=> D-Ribulose 5-phosphate (R01056, EC 5.3.1.6). Catalysed by ribose 5-phosphate isomerase A: 108158990, 117190033, 117190541, 117191573.
(6) D-Ribose 5-phosphate + D-Xylulose 5-phosphate <=> Sedoheptulose 7-phosphate + D-Glyceraldehyde 3-phosphate. Sedoheptulose 7-phosphate + D-Glyceraldehyde 3-phosphate <=> D-Ribose 5-phosphate + D-Xylulose 5-phosphate (R01641, EC 2.2.1.1). Catalysed by transketolase: 108155715.
(7) Sedoheptulose 7-phosphate + D-Glyceraldehyde 3-phosphate <=> D-Erythrose 4-phosphate + D-Fructose 6-phosphate (R08575, EC 2.2.1.2). Catalysed by transaldolase: Taldo (117188177), 117191280.
(8) D-Erythrose 4-phosphate + D-Xylulose 5-phosphate <=> D-Fructose 6-phosphate + D-Glyceraldehyde 3-phosphate. D-Fructose 6-phosphate + D-Glyceraldehyde 3-phosphate <=> D-Erythrose 4-phosphate + D-Xylulose 5-phosphate (R01067, EC 2.2.1.1). Catalysed by transketolase: 108155715.
(9) D-Fructose 6-phosphate <=> alpha-D-Glucose 6-phosphate. alpha-D-Glucose 6-phosphate <=> D-Fructose 6-phosphate (R13199, EC 5.3.1.9). Catalysed by glucose-6-phosphate isomerase: 108158954, 117194197.
(10) alpha-D-Glucose 6-phosphate <=> beta-D-Glucose 6-phosphate (R02739, EC 5.3.1.9). Catalysed by glucose-6-phosphate isomerase: 108158954, 117194197.

Further reactions:
  D-Fructose 6-phosphate => D-Fructose 1,6-bisphosphate. ATP + D-Fructose 6-phosphate <=> ADP + D-Fructose 1,6-bisphosphate (R00756, EC 2.7.1.11). Catalysed by 6-phosphofructokinase 1: 108159488.
  D-Fructose 1,6-bisphosphate <=> D-Glyceraldehyde 3-phosphate. D-Fructose 1,6-bisphosphate <=> Glycerone phosphate + D-Glyceraldehyde 3-phosphate (R01068, EC 4.1.2.13). Catalysed by fructose-bisphosphate aldolase, class I: Ald1 (108156486), 108157802.
  D-Ribose 5-phosphate <=> 5-Phospho-alpha-D-ribose 1-diphosphate. ATP + D-Ribose 5-phosphate <=> AMP + 5-Phospho-alpha-D-ribose 1-diphosphate (R01049, EC 2.7.6.1). Catalysed by ribose-phosphate pyrophosphokinase: Prps (108152532), 108161441.
  D-Fructose 1,6-bisphosphate => D-Fructose 6-phosphate. D-Fructose 1,6-bisphosphate + H2O <=> D-Fructose 6-phosphate + Orthophosphate (R00762, EC 3.1.3.11). Catalysed by fructose-1,6-bisphosphatase I: fbp (108163202).
  alpha-D-Glucose 6-phosphate <=> beta-D-Fructose 6-phosphate (R02740, EC 5.3.1.9). Catalysed by glucose-6-phosphate isomerase: 108158954, 117194197.
  D-Glycerate => 2-Phospho-D-glycerate. D-Glycerate + ATP <=> 2-Phospho-D-glycerate + ADP (R08572, EC 2.7.1.165). Catalysed by glycerate 2-kinase: 108163899.
  D-Glucose => D-Glucono-1,5-lactone. D-Glucose + Quinone <=> D-Glucono-1,5-lactone + Hydroquinone (R00305, EC 1.1.5.9). Catalysed by glucose 1-dehydrogenase (FAD, quinone): Gld (108155759).
  D-Glucono-1,5-lactone => D-Gluconic acid. D-Glucono-1,5-lactone + H2O <=> D-Gluconic acid (R01519, EC 3.1.1.17). Catalysed by gluconolactonase: 108152091.
  D-Ribose <=> D-Ribose 5-phosphate. ATP + D-Ribose <=> ADP + D-Ribose 5-phosphate (R01051, EC 2.7.1.15). Catalysed by ribokinase: 108164987.
  alpha-D-Ribose 1-phosphate <=> D-Ribose 5-phosphate (R01057, EC 5.4.2.2, 5.4.2.7). Catalysed by phosphoglucomutase: Pgm1 (108152704), 108159085, 117188028; phosphoglucomutase / phosphopentomutase: 108160963, 117195109.
  2-Deoxy-D-ribose 1-phosphate <=> 2-Deoxy-D-ribose 5-phosphate (R02749, EC 5.4.2.7). Catalysed by phosphoglucomutase / phosphopentomutase: 108160963, 117195109.
  2-Deoxy-D-ribose 5-phosphate <=> D-Glyceraldehyde 3-phosphate. 2-Deoxy-D-ribose 5-phosphate <=> D-Glyceraldehyde 3-phosphate + Acetaldehyde (R01066, EC 4.1.2.4). Catalysed by deoxyribose-phosphate aldolase: 108158151.
  Deoxyribose <=> 2-Deoxy-D-ribose 5-phosphate. 2-Deoxy-D-ribose 5-phosphate + ADP <=> Deoxyribose + ATP (R02750, EC 2.7.1.15). Catalysed by ribokinase: 108164987.

Compounds on the reference map, across all species:
Pyruvate; D-Glucose; D-Fructose 6-phosphate; D-Ribose 5-phosphate; D-Glyceraldehyde 3-phosphate; 5-Phospho-alpha-D-ribose 1-diphosphate; D-Ribose; 3-Phospho-D-glycerate; D-Glucono-1,5-lactone; D-Ribulose 5-phosphate; 2-Dehydro-3-deoxy-D-gluconate; beta-D-Glucose; D-Xylulose 5-phosphate; D-Gluconic acid; D-Glycerate; D-Erythrose 4-phosphate; 6-Phospho-D-gluconate; D-Fructose 1,6-bisphosphate; D-Glyceraldehyde; alpha-D-Ribose 1-phosphate; 2-Phospho-D-glycerate; alpha-D-Glucose 6-phosphate; 2-Deoxy-D-ribose 1-phosphate; 2-Deoxy-D-ribose 5-phosphate; D-Ribose 1,5-bisphosphate; beta-D-Glucose 6-phosphate; D-Ribulose 1,5-bisphosphate; 6-Phospho-2-dehydro-D-gluconate; D-Glucono-1,5-lactone 6-phosphate; Deoxyribose; Sedoheptulose; 2-Amino-2-deoxy-D-gluconate; 2-Dehydro-3-deoxy-6-phospho-D-gluconate; Sedoheptulose 7-phosphate; D-arabino-Hex-3-ulose 6-phosphate; 2-Keto-D-gluconic acid; D-Glucosaminate-6-phosphate

Modules complete in this genome:
  Pentose phosphate pathway (Pentose phosphate cycle) (M00004)
  PRPP biosynthesis, ribose-5P => PRPP (M00005)
  Pentose phosphate pathway, oxidative phase, glucose-6P => ribulose-5P (M00006)
  Pentose phosphate pathway, non-oxidative phase, fructose-6P => ribose-5P (M00007)

Related pathways:
  Glycolysis / Gluconeogenesis; Pentose and glucuronate interconversions; Galactose metabolism; Purine metabolism; Pyrimidine metabolism; Histidine metabolism; Glyoxylate and dicarboxylate metabolism; Vitamin B6 metabolism
